Tetrahydrofolate biosynthesis in Hyphomonas chukchiensis

Class: Cofactor biosynthesis. Proteins placed by automatic annotation (unreviewed entries).

Sub-pathway: 2-amino-4-hydroxy-6-hydroxymethyl-7,8-dihydropteridine diphosphate from 7,8-dihydroneopterin triphosphate
Step 3 of 4: dihydroneopterin aldolase (EC 4.1.2.25). Genes: HY30_12925 (A0A062UKQ7)
  7,8-dihydroneopterin = 6-hydroxymethyl-7,8-dihydropterin + glycolaldehyde [RHEA:10540]

Sub-pathway: 7,8-dihydrofolate from 2-amino-4-hydroxy-6-hydroxymethyl-7,8-dihydropteridine diphosphate and 4-aminobenzoate
Step 1 of 2: dihydropteroate synthase (EC 2.5.1.15). Genes: HY30_12930 (A0A062UMG5)
  (7,8-dihydropterin-6-yl)methyl diphosphate + 4-aminobenzoate = 7,8-dihydropteroate + diphosphate [RHEA:19949]
Step 2 of 2: tetrahydrofolate synthase (EC 6.3.2.17); dihydrofolate synthase (EC 6.3.2.12). Genes: HY30_18705 (A0A062UJM8)
  (6S)-5,6,7,8-tetrahydrofolyl-(gamma-L-Glu)(n) + L-glutamate + ATP = (6S)-5,6,7,8-tetrahydrofolyl-(gamma-L-Glu)(n+1) + ADP + phosphate + H(+) [RHEA:10580]
  7,8-dihydropteroate + L-glutamate + ATP = 7,8-dihydrofolate + ADP + phosphate + H(+) [RHEA:23584]
  (6R)-5,10-methylenetetrahydrofolyl-(gamma-L-Glu)(n) + L-glutamate + ATP = (6R)-5,10-methylenetetrahydrofolyl-(gamma-L-Glu)(n+1) + ADP + phosphate + H(+) [RHEA:51912]
  10-formyltetrahydrofolyl-(gamma-L-Glu)(n) + L-glutamate + ATP = 10-formyltetrahydrofolyl-(gamma-L-Glu)(n+1) + ADP + phosphate + H(+) [RHEA:51904]

Sub-pathway: 5,6,7,8-tetrahydrofolate from 7,8-dihydrofolate
Step 1 of 1: dihydrofolate reductase (EC 1.5.1.3). Genes: HY30_06870 (A0A062UET2)
  (6S)-5,6,7,8-tetrahydrofolate + NADP(+) = 7,8-dihydrofolate + NADPH + H(+) [RHEA:15009]

Not placed at a step:
Other members. Genes: HY30_12920 (A0A062UEU7)
